Isopentenyl diphosphate biosynthesis via DXP pathway in Rummeliibacillus stabekisii

Class: Isoprenoid biosynthesis. Proteins placed by automatic annotation (unreviewed entries).

Sub-pathway: isopentenyl diphosphate from 1-deoxy-D-xylulose 5-phosphate
Step 1 of 6: 1-deoxy-D-xylulose-5-phosphate reductoisomerase (EC 1.1.1.267). Genes: dxr (ATY39_03150, A0A143HB14)
  2-C-methyl-D-erythritol 4-phosphate + NADP(+) = 1-deoxy-D-xylulose 5-phosphate + NADPH + H(+) [RHEA:13717]
Step 2 of 6: 2-C-methyl-D-erythritol 4-phosphate cytidylyltransferase (EC 2.7.7.60). Genes: ispD (ATY39_14515, A0A143HGY3)
  2-C-methyl-D-erythritol 4-phosphate + CTP + H(+) = 4-CDP-2-C-methyl-D-erythritol + diphosphate [RHEA:13429]
Step 3 of 6: 4-(cytidine 5'-diphospho)-2-C-methyl-D-erythritol kinase (EC 2.7.1.148). Genes: ipk (ATY39_15355, A0A143HGT5)
  4-CDP-2-C-methyl-D-erythritol + ATP = 4-CDP-2-C-methyl-D-erythritol 2-phosphate + ADP + H(+) [RHEA:18437]
Step 4 of 6: 2-C-methyl-D-erythritol 2,4-cyclodiphosphate synthase (EC 4.6.1.12). Genes: ispF (ATY39_14510, A0A143HGA3)
  4-CDP-2-C-methyl-D-erythritol 2-phosphate = 2-C-methyl-D-erythritol 2,4-cyclic diphosphate + CMP [RHEA:23864]
Step 5 of 6: (E)-4-hydroxy-3-methylbut-2-enyl-diphosphate synthase (flavodoxin) (EC 1.17.7.3). Genes: ispG (ATY39_04670, A0A143HAR9)
  (2E)-4-hydroxy-3-methylbut-2-enyl diphosphate + oxidized [flavodoxin] + H2O + 2 H(+) = 2-C-methyl-D-erythritol 2,4-cyclic diphosphate + reduced [flavodoxin] [RHEA:43604]
Step 6 of 6: 4-hydroxy-3-methylbut-2-enyl diphosphate reductase (EC 1.17.7.4). Genes: ispH (ATY39_04525, A0A143HBB5)
  dimethylallyl diphosphate + 2 oxidized [2Fe-2S]-[ferredoxin] + H2O = (2E)-4-hydroxy-3-methylbut-2-enyl diphosphate + 2 reduced [2Fe-2S]-[ferredoxin] + 2 H(+) [RHEA:24825]
  isopentenyl diphosphate + 2 oxidized [2Fe-2S]-[ferredoxin] + H2O = (2E)-4-hydroxy-3-methylbut-2-enyl diphosphate + 2 reduced [2Fe-2S]-[ferredoxin] + 2 H(+) [RHEA:24488]
